MapMan bin: Phytohormone action > abscisic acid > conjugation and degradation
Species: Brassica rapa
Database: MapMan bin assignment (PLAZA 5.0)
Identifier: 11.1.3
Parent bin: Phytohormone action > abscisic acid
Child terms with annotated genes: Phytohormone action > abscisic acid > conjugation and degradation > abscisic acid UDP-glycosyltransferase (11); Phytohormone action > abscisic acid > conjugation and degradation > abscisic acid hydroxylase (8)

Phytohormone action > abscisic acid > conjugation and degradation > abscisic acid UDP-glycosyltransferase (11):
BraA05t21577Z, BraA01t03439Z, BraA05t21579Z, BraA03t13998Z, BraA05t21581Z, BraA01t02141Z, BraA05t21582Z, BraA03t13400Z, BraA03t13402Z, BraA03t13401Z, BraA01t03442Z

Phytohormone action > abscisic acid > conjugation and degradation > abscisic acid hydroxylase (8):
BraA01t01067Z BraA02t07937Z BraA03t13270Z BraA03t14269Z BraA04t17774Z BraA05t21871Z BraA06t27539Z BraA09t37768Z
